Organism: Homo sapiens

Components:
ZNF207 (BUB3-interacting and GLEBS motif-containing protein ZNF207, UniProt O43670)
BUB1 (Mitotic checkpoint serine/threonine-protein kinase BUB1, UniProt O43683)
BUB3 (Mitotic checkpoint protein BUB3, UniProt O43684)

hu.MAP: huMAP3_03960.1
Evidence: machine learning method evidence used in automatic assertion (ECO:0008004)

Complex: Predicted complex BUB1-BUB3-ZNF207
Complex Portal accession: CPX-13333